Organism: Phyllostachys edulis
Source: MapMan bin assignment (PLAZA 5.0)

Genes assigned to this bin (12):
PH02Gene02245 PH02Gene25881 PH02Gene25311 PH02Gene08079 PH02Gene34455 PH02Gene02441 PH02Gene01625 PH02Gene22056 PH02Gene39135 PH02Gene34405 PH02Gene28452 PH02Gene22055

MapMan bin: Cell wall organisation > pectin > modification and degradation > pectin acetylesterase
Identifier: 21.3.5.4
Parent bin: Cell wall organisation > pectin > modification and degradation
